MapMan bin: Nutrient uptake > metal homeostasis > iron > regulation > iron uptake regulator (FIT)
Species: Setaria viridis
Database: MapMan bin assignment (PLAZA 5.0)
Identifier: 25.4.2.1.5
Parent bin: Nutrient uptake > metal homeostasis > iron > regulation

Genes assigned to this bin (2):
- LOC117863261 (transcription factor BHLH156)
- LOC117865332 (transcription factor BHLH156)
